Organism: Chromohalobacter beijerinckii. Proteins placed by automatic annotation (unreviewed entries).

Sub-pathway: 2-hydroxy-3-oxobutyl phosphate from D-ribulose 5-phosphate
Step 1 of 1: 3,4-dihydroxy-2-butanone-4-phosphate synthase (EC 4.1.99.12). Genes: ribB (BTW10_08040, A0A1Q8TDG8)
  D-ribulose 5-phosphate = (2S)-2-hydroxy-3-oxobutyl phosphate + formate + H(+) [RHEA:18457]

Sub-pathway: 5-amino-6-(D-ribitylamino)uracil from GTP
Step 1 of 4: GTP cyclohydrolase II (EC 3.5.4.25). Genes: ribA (BTW10_11875, A0A1Q8TB60), ribA (BTW10_08920, A0A1Q8TD07)
  GTP + 4 H2O = 2,5-diamino-6-hydroxy-4-(5-phosphoribosylamino)-pyrimidine + formate + 2 phosphate + 3 H(+) [RHEA:23704]

Sub-pathway: riboflavin from 2-hydroxy-3-oxobutyl phosphate and 5-amino-6-(D-ribitylamino)uracil
Step 1 of 2: 6,7-dimethyl-8-ribityllumazine synthase (EC 2.5.1.78). Genes: ribH (BTW10_08045, A0A1Q8TD13)
  (2S)-2-hydroxy-3-oxobutyl phosphate + 5-amino-6-(D-ribitylamino)uracil = 6,7-dimethyl-8-(1-D-ribityl)lumazine + phosphate + 2 H2O + H(+) [RHEA:26152]

Not placed at a step:
Other members. Genes: BTW10_18160 (A0A1Q8T876), BTW10_11810 (A0A1Q8TBG0)

Pathway: riboflavin biosynthesis (cofactor biosynthesis) in Chromohalobacter beijerinckii.
